Organism: Methylosinus trichosporium OB3b. Proteins placed by automatic annotation (unreviewed entries).

Sub-pathway: (S)-dihydroorotate from bicarbonate
Step 1 of 3: carbamoyl-phosphate synthase (glutamine-hydrolyzing) (EC 6.3.5.5); glutaminase (EC 3.5.1.2). Genes: carA (CQW49_11955, A0A2D2D0N6)
  hydrogencarbonate + L-glutamine + 2 ATP + H2O = carbamoyl phosphate + L-glutamate + 2 ADP + phosphate + 2 H(+) [RHEA:18633]
  L-glutamine + H2O = L-glutamate + NH4(+) [RHEA:15889]
Step 1 of 3: carbamoyl-phosphate synthase (glutamine-hydrolyzing) (EC 6.3.5.5); carbamoyl-phosphate synthase (ammonia) (EC 6.3.4.16). Genes: carB (CQW49_10590, A0A2D2CZT1)
  hydrogencarbonate + L-glutamine + 2 ATP + H2O = carbamoyl phosphate + L-glutamate + 2 ADP + phosphate + 2 H(+) [RHEA:18633]
  hydrogencarbonate + NH4(+) + 2 ATP = carbamoyl phosphate + 2 ADP + phosphate + 2 H(+) [RHEA:18029]
Step 2 of 3: aspartate carbamoyltransferase (EC 2.1.3.2). Genes: pyrB (CQW49_10330, A0A2D2CZN9)
  carbamoyl phosphate + L-aspartate = N-carbamoyl-L-aspartate + phosphate + H(+) [RHEA:20013]

Sub-pathway: orotate from (S)-dihydroorotate (quinone route)
Step 1 of 1: dihydroorotate dehydrogenase (quinone) (EC 1.3.5.2). Genes: pyrD (CQW49_09285, A0A2D2D5R2)
  (S)-dihydroorotate + a quinone = orotate + a quinol [RHEA:30187]

Sub-pathway: UMP from orotate
Step 1 of 2: orotate phosphoribosyltransferase (EC 2.4.2.10). Genes: pyrE (CQW49_16180, A0A2D2D2Q7)
  orotidine 5'-phosphate + diphosphate = orotate + 5-phospho-alpha-D-ribose 1-diphosphate [RHEA:10380]
Step 2 of 2: orotidine-5'-phosphate decarboxylase (EC 4.1.1.23). Genes: pyrF (CQW49_20550, A0A2D2D4S1)
  orotidine 5'-phosphate + H(+) = UMP + CO2 [RHEA:11596]

Pathway: UMP biosynthesis via de novo pathway (pyrimidine metabolism) in Methylosinus trichosporium OB3b.
